NAD(+) biosynthesis in Aureibacillus halotolerans

Class: Cofactor biosynthesis. Proteins placed by automatic annotation (unreviewed entries).

Sub-pathway: iminoaspartate from L-aspartate (oxidase route)
Step 1 of 1: L-aspartate oxidase (EC 1.4.3.16). Genes: EV213_101222 (A0A4R6UCF9)
  L-aspartate + O2 = iminosuccinate + H2O2 [RHEA:25876]

Sub-pathway: nicotinate D-ribonucleotide from nicotinate
Step 1 of 1: nicotinate phosphoribosyltransferase (EC 6.3.4.21). Genes: EV213_10364 (A0A4R6U6U6)
  5-phospho-alpha-D-ribose 1-diphosphate + nicotinate + ATP + H2O = nicotinate beta-D-ribonucleotide + ADP + phosphate + diphosphate [RHEA:36163]

Sub-pathway: quinolinate from iminoaspartate
Step 1 of 1: quinolinate synthase (EC 2.5.1.72). Genes: nadA (EV213_101220, A0A4R6U8R0)
  iminosuccinate + dihydroxyacetone phosphate = quinolinate + phosphate + 2 H2O + H(+) [RHEA:25888]

Sub-pathway: nicotinate D-ribonucleotide from quinolinate
Step 1 of 1: nicotinate-nucleotide diphosphorylase (carboxylating) (EC 2.4.2.19). Genes: EV213_101221 (A0A4R6UAA9)
  nicotinate beta-D-ribonucleotide + CO2 + diphosphate = quinolinate + 5-phospho-alpha-D-ribose 1-diphosphate + 2 H(+) [RHEA:12733]

Sub-pathway: deamido-NAD(+) from nicotinate D-ribonucleotide
Step 1 of 1: nicotinate-nucleotide adenylyltransferase (EC 2.7.7.18). Genes: nadD (EV213_111113, A0A4R6TYT9)
  nicotinate beta-D-ribonucleotide + ATP + H(+) = deamido-NAD(+) + diphosphate [RHEA:22860]

Sub-pathway: NAD(+) from deamido-NAD(+) (ammonia route)
Step 1 of 1: NAD(+) synthase (EC 6.3.1.5). Genes: nadE (EV213_11653, A0A4R6U135)
  deamido-NAD(+) + NH4(+) + ATP = AMP + diphosphate + NAD(+) + H(+) [RHEA:21188]
